A KEGG organism pathway
Organism: Latilactobacillus sakei subsp. sakei (Prokaryotes > Bacteria > Bacilli > Latilactobacillus)
Projected from a reference pathway through KEGG orthologs, so not all of it need apply to this organism.

Reactions
* Nicotinate D-ribonucleotide <=> Deamino-NAD+. ATP + Nicotinate D-ribonucleotide <=> Diphosphate + Deamino-NAD+ (R03005, EC 2.7.7.18). Catalysed by nicotinate-nucleotide adenylyltransferase: nadD (LCA_1391).
* Deamino-NAD+ => NAD+. ATP + Deamino-NAD+ + Ammonia <=> AMP + Diphosphate + NAD+ (R00189, EC 6.3.1.5). Catalysed by NAD+ synthase: nadE (LCA_1569).
* Nicotinate D-ribonucleotide <=> Nicotinate. Nicotinate D-ribonucleotide + Diphosphate + ADP + Orthophosphate <=> Nicotinate + 5-Phospho-alpha-D-ribose 1-diphosphate + ATP + H2O + H+ (R01724, EC 6.3.4.21). Catalysed by nicotinate phosphoribosyltransferase: nadC (LCA_1570).
* Nicotinate D-ribonucleoside <=> Nicotinate. Nicotinate D-ribonucleoside + Orthophosphate <=> Nicotinate + alpha-D-Ribose 1-phosphate + H+ (R02295, EC 2.4.2.1). Catalysed by purine-nucleoside phosphorylase: deoD (LCA_0797).
* Nicotinamide D-ribonucleotide <=> NAD+. ATP + Nicotinamide D-ribonucleotide <=> Diphosphate + NAD+ (R00137, EC 2.7.7.18). Catalysed by nicotinate-nucleotide adenylyltransferase: nadD.
* NAD+ => NADP+. ATP + NAD+ <=> ADP + NADP+ (R00104, EC 2.7.1.23). Catalysed by NAD+ kinase: LCA_1443.
* Nicotinamide-beta-riboside <=> Nicotinamide. Nicotinamide-beta-riboside + Orthophosphate <=> Nicotinamide + alpha-D-Ribose 1-phosphate (R02294, EC 2.4.2.1). Catalysed by purine-nucleoside phosphorylase: deoD.

This pathway is Nicotinate and nicotinamide metabolism - Latilactobacillus sakei subsp. sakei.
KEGG pathway lsa00760
Class: Metabolism > Metabolism of cofactors and vitamins
